One subsystem of EMBL GEMs Thermocrinis ruber DSM 23557, a genome-scale metabolic model of Thermocrinis ruber DSM 23557: 24 reactions and 19 genes.
The model file names no subsystems; reactions are grouped by the subsystem or pathway that their identifiers have in BiGG, VMH, KEGG or MetaCyc, so a group may be only a fragment of its pathway.

- N2-Acetyl-L-ornithine + H2O → Acetate + Ornithine in the cytosol. Acetylornithine deacetylase (EC 3.5.1.16), no gene assigned.
- Carbamoyl phosphate + Ornithine ⇌ L-Citrulline + H+ + Phosphate in the cytosol. Ornithine carbamoyltransferase (EC 2.1.3.3), encoded by WP_038532050.1.
- L-Aspartate + ATP + L-Citrulline → AMP + N(omega)-(L-Arginino)succinate + H+ + Diphosphate in the cytosol. Argininosuccinate synthase (EC 6.3.4.5), encoded by WP_025305831.1.
- N(omega)-(L-Arginino)succinate ⇌ L-Arginine + Fumarate in the cytosol. Argininosuccinate lyase (EC 4.3.2.1), encoded by WP_025305926.1.
- H+ + Ornithine → CO2 + Putrescine in the cytosol. Ornithine Decarboxylase (EC 4.1.1.17), encoded by WP_025305451.1.
- 2-Oxoglutarate + Putrescine → 4-Aminobutanal + L-Glutamate in the cytosol. Putrescine Transaminase (EC 2.6.1.82), no gene assigned.
- 4-Aminobutanal + H2O + NAD+ → 4-Aminobutanoate + 2 H+ + NADH in the cytosol. Aminobutyraldehyde dehydrogenase (EC 1.2.1.3), encoded by WP_025305362.1.
- 4-Aminobutanoate + 2-Oxoglutarate → L-Glutamate + Succinic semialdehyde in the cytosol. 4-aminobutyrate transaminase (EC 2.6.1.19), no gene assigned.
- Acetyl-CoA + L-Glutamate → N-Acetyl-L-glutamate + CoA + H+ in the cytosol. N-acetylglutamate synthase (EC 2.3.1.1), encoded by WP_025305693.1 or WP_025305799.1.
- N-Acetyl-L-glutamate + ATP → N-Acetyl-L-glutamyl 5-phosphate + ADP in the cytosol. Acetylglutamate kinase (EC 2.7.2.8), encoded by WP_025306716.1.
- N-Acetyl-L-glutamate 5-semialdehyde + NADP+ + Phosphate ⇌ N-Acetyl-L-glutamyl 5-phosphate + H+ + NADPH in the cytosol. N-acetyl-g-glutamyl-phosphate reductase (EC 1.2.1.38), encoded by WP_025306395.1.
- N2-Acetyl-L-ornithine + 2-Oxoglutarate ⇌ N-Acetyl-L-glutamate 5-semialdehyde + L-Glutamate in the cytosol. Acetylornithine transaminase (EC 2.6.1.11), encoded by WP_025305754.1.
- ATP + L-Glutamate → ADP + L-Glutamate 5-phosphate in the cytosol. Glutamate 5-kinase (EC 2.7.2.11), encoded by WP_025305739.1.
- L-Glutamate 5-phosphate + H+ + NADPH → L-Glutamate 5-semialdehyde + NADP+ + Phosphate in the cytosol. Glutamate-5-semialdehyde dehydrogenase (EC 1.2.1.41), encoded by WP_038531972.1.
- L-Glutamate 5-semialdehyde → 1-Pyrroline-5-carboxylate + H+ + H2O in the cytosol. L-glutamate 5-semialdehyde dehydratase (spontaneous), spontaneous (no gene).
- 1-Pyrroline-5-carboxylate + 2 H+ + NADPH → NADP+ + L-Proline in the cytosol. Pyrroline-5-carboxylate reductase (EC 1.5.1.2), encoded by WP_025305940.1.
- 1-Pyrroline-5-carboxylate + 2 H+ + NADH → NAD+ + L-Proline in the cytosol. Pyrroline-5-carboxylate reductase(nadh) (EC 1.5.99.8), encoded by WP_025305940.1.
- H2O + NAD+ + Succinic semialdehyde → 2 H+ + NADH + Succinate in the cytosol. Succinate-semialdehyde dehydrogenase (NAD) (EC 1.2.1.24), encoded by WP_025305362.1 or WP_025306249.1.
- H2O + NADP+ + Succinic semialdehyde → 2 H+ + NADPH + Succinate in the cytosol. Succinate-semialdehyde dehydrogenase (NADP) (EC 1.2.1.79), encoded by WP_025305362.1.
- S-Adenosylmethioninamine + Putrescine → 5-Methylthioadenosine + H+ + Spermidine in the cytosol. Spermidine synthase (EC 2.5.1.16), encoded by WP_038532156.1.
- 5-Methylthioadenosine + H2O → 5-Methylthio-D-ribose + Adenine in the cytosol. Methylthioadenosine nucleosidase (EC 3.2.2.9), no gene assigned.
- 2-Oxoglutarate + Ornithine → L-Glutamate + L-Glutamate 5-semialdehyde in the cytosol. Ornithine transaminase (EC 2.6.1.13), encoded by WP_025305754.1.
- S-Adenosyl-L-methionine + H+ → S-Adenosylmethioninamine + CO2 in the cytosol. Adenosylmethionine decarboxylase (EC 4.1.1.50), encoded by WP_025306612.1.
- 2 ATP + L-Glutamine + H2O + Bicarbonate → 2 ADP + Carbamoyl phosphate + L-Glutamate + 2 H+ + Phosphate in the cytosol. Carbamoyl-phosphate synthase (glutamine-hydrolysing) (EC 6.3.5.5), encoded by WP_025305413.1 or (WP_025305413.1 and WP_025306428.1) or (WP_025306321.1 and WP_025306428.1).

Subsystem: Arginine and proline metabolism